One subsystem of EMBL GEMs Dermabacter vaginalis AD1 86, a genome-scale metabolic model of Dermabacter vaginalis AD1 86: 4 reactions and 1 gene.
The model file names no subsystems; reactions are grouped by the subsystem or pathway that their identifiers have in BiGG, VMH, KEGG or MetaCyc, so a group may be only a fragment of its pathway.

reaction | equation | compartment | EC | gene rule | PMID
FAO10 | ATP + 9 CoA + 7 FAD + 8 H2O + 8 NAD+ + Octadecenoate (n-C18:1) => 9 Acetyl-CoA + AMP + 7 FADH2 + 8 H+ + 8 NADH + Diphosphate | cytosol | - | - | -
Fatty acid oxidation (octadecanoate) | ATP + 9 CoA + 8 FAD + 8 H2O + 8 NAD+ + Octadecanoate (n-C18:0) => 9 Acetyl-CoA + AMP + 8 FADH2 + 8 H+ + 8 NADH + Diphosphate | cytosol | - | - | -
Fatty acid synthase  n C140 | Dodecanoate (n-C12:0) + 3 H+ + Malonyl-CoA + 2 NADPH => CO2 + CoA + H2O + 2 NADP+ + Tetradecanoate (n-C14:0) | cytosol | 2.3.1.85 | WP_065247756.1 | -
Fatty acid oxidation (tetradecanoate) | ATP + 7 CoA + 6 FAD + 6 H2O + 6 NAD+ + Tetradecanoate (n-C14:0) => 7 Acetyl-CoA + AMP + 6 FADH2 + 6 H+ + 6 NADH + Diphosphate | cytosol | - | - | -

Subsystem: Fatty Acid Metabolism